Fatty acid beta-oxidation in Brevibacterium antiquum

Class: Lipid metabolism. Proteins placed by automatic annotation (unreviewed entries).

Member: 3-hydroxyacyl-CoA dehydrogenase (EC 1.1.1.35). Genes: BANT10_01149 (A0A2H1IP87)
  a (3S)-3-hydroxyacyl-CoA + NAD(+) = a 3-oxoacyl-CoA + NADH + H(+) [RHEA:22432]
